# Bacillus cereus FORC021

Carbohydrate-active enzymes of this genome, by CAZy family (locus or protein name [GenBank protein]).
Taxonomy ID: 1396
Lineage: cellular organisms; Bacteria; Bacillati; Bacillota; Bacilli; Caryophanales; Bacillaceae; Bacillus; group; Bacillus cereus
Glycoside Hydrolases (GH) in 33 proteins; GlycosylTransferases (GT) in 48 proteins; Carbohydrate Esterases (CE) in 13 proteins; Auxiliary Activitys (AA) in 2 proteins; Carbohydrate-Binding Modules (CBM) in 16 proteins

GH1
  FORC21_3620 [AQQ64415.1]
GH4
  FORC21_5066 [AQQ65861.1]
GH8
  FORC21_2508 [AQQ63303.1]
GH13
  FORC21_3335 [AQQ64130.1]
  FORC21_0558 [AQQ61353.1]
  FORC21_1102 [AQQ61897.1]
  FORC21_0360 [AQQ61155.1]
  FORC21_3877 [AQQ64672.1]
GH18
  FORC21_3586 [AQQ64381.1]
GH18+CBM2
  FORC21_0374 [AQQ61169.1]
GH18+CE4+GT2
  FORC21_3278 [AQQ64073.1]
GH23
  FORC21_1618 [AQQ62413.1]
  FORC21_2355 [AQQ63150.1]
  FORC21_3557 [AQQ64352.1]
GH25
  FORC21_2644 [AQQ63439.1]
  FORC21_2191 [AQQ62986.1]
  FORC21_3519 [AQQ64314.1]
  FORC21_5413 [AQQ66208.1]
GH32
  FORC21_0682 [AQQ61477.1]
GH73
  FORC21_0802 [AQQ61597.1]
  FORC21_2358 [AQQ63153.1]
GH95+CBM51
  FORC21_3005 [AQQ63800.1]
GH113
  FORC21_3089 [AQQ63884.1]
GH126
  FORC21_5083 [AQQ65878.1]
GH170
  FORC21_0750 [AQQ61545.1]
  FORC21_0715 [AQQ61510.1]
  FORC21_0721 [AQQ61516.1]
GHnc
  FORC21_1858 [AQQ62653.1]
GT1
  FORC21_2467 [AQQ63262.1]
  FORC21_1959 [AQQ62754.1]
  FORC21_2622 [AQQ63417.1]
GT2
  FORC21_5294 [AQQ66089.1]
  FORC21_5137 [AQQ65932.1]
  FORC21_1163 [AQQ61958.1]
  FORC21_5292 [AQQ66087.1]
  FORC21_2836 [AQQ63631.1]
  FORC21_5099 [AQQ65894.1]
  FORC21_2835 [AQQ63630.1]
  FORC21_5297 [AQQ66092.1]
  FORC21_1547 [AQQ62342.1]
  FORC21_3281 [AQQ64076.1]
  FORC21_1159 [AQQ61954.1]
  FORC21_2148 [AQQ62943.1]
GT2+GT2
  FORC21_2832 [AQQ63627.1]
  FORC21_1831 [AQQ62626.1]
  FORC21_2837 [AQQ63632.1]
  FORC21_0436 [AQQ61231.1]
  FORC21_0433 [AQQ61228.1]
GT4
  FORC21_5286 [AQQ66081.1]
  FORC21_5131 [AQQ65926.1]
  FORC21_1494 [AQQ62289.1]
  FORC21_1548 [AQQ62343.1]
  FORC21_4660 [AQQ65455.1]
GT4+GT2
  FORC21_0264 [AQQ61059.1]
GT5
  FORC21_4770 [AQQ65565.1]
GT26
  FORC21_2695 [AQQ63490.1]
  FORC21_5134 [AQQ65929.1]
  FORC21_5285 [AQQ66080.1]
GT28
  FORC21_0440 [AQQ61235.1]
  FORC21_3769 [AQQ64564.1]
  FORC21_4137 [AQQ64932.1]
  FORC21_3609 [AQQ64404.1]
GT35
  FORC21_4769 [AQQ65564.1]
GT51
  FORC21_5240 [AQQ66035.1]
  FORC21_1413 [AQQ62208.1]
  FORC21_0471 [AQQ61266.1]
  FORC21_2205 [AQQ63000.1]
  FORC21_1509 [AQQ62304.1]
  FORC21_0997 [AQQ61792.1]
GT119
  FORC21_3770 [AQQ64565.1]
  FORC21_3809 [AQQ64604.1]
  FORC21_4024 [AQQ64819.1]
  FORC21_1158 [AQQ61953.1]
GT121
  FORC21_1546 [AQQ62341.1]
CE4
  FORC21_2997 [AQQ63792.1]
  FORC21_1732 [AQQ62527.1]
  FORC21_2762 [AQQ63557.1]
  FORC21_1850 [AQQ62645.1]
  FORC21_1863 [AQQ62658.1]
  FORC21_5061 [AQQ65856.1]
  FORC21_3664 [AQQ64459.1]
  FORC21_3461 [AQQ64256.1]
  FORC21_0415 [AQQ61210.1]
  FORC21_0145 [AQQ60940.1]
CE9
  FORC21_3918 [AQQ64713.1]
CE14
  FORC21_1493 [AQQ62288.1]
AA10
  FORC21_2650 [AQQ63445.1]
AA10+CBM5
  FORC21_2621 [AQQ63416.1]
CBM32
  FORC21_1777 [AQQ62572.1]
CBM34+GH13
  FORC21_3876 [AQQ64671.1]
CBM41+CBM48+GH13
  FORC21_2560 [AQQ63355.1]
CBM48+GH13
  FORC21_4773 [AQQ65568.1]
CBM50
  FORC21_1445 [AQQ62240.1]
  FORC21_4338 [AQQ65133.1]
  FORC21_1438 [AQQ62233.1]
  FORC21_4306 [AQQ65101.1]
CBM50+CBM50
  FORC21_3623 [AQQ64418.1]
CBM50+CBM50+GH18
  FORC21_3451 [AQQ64246.1]
CBM68+CBM48+GH13
  FORC21_4604 [AQQ65399.1]